5-phospho-alpha-D-ribose 1-diphosphate biosynthesis in Sulfitobacter delicatus

Class: Metabolic intermediate biosynthesis. Proteins placed by automatic annotation (unreviewed entries).

Sub-pathway: 5-phospho-alpha-D-ribose 1-diphosphate from D-ribose 5-phosphate (route I)
Step 1 of 1: ribose-phosphate diphosphokinase (EC 2.7.6.1). Genes: prs (SAMN04489759_109163, A0A1G7VRM1)
  D-ribose 5-phosphate + ATP = 5-phospho-alpha-D-ribose 1-diphosphate + AMP + H(+) [RHEA:15609]

Sub-pathway: 5-phospho-alpha-D-ribose 1-diphosphate from D-ribose 5-phosphate (route II)
Step 3 of 3: ribose 1,5-bisphosphate phosphokinase (EC 2.7.4.23). Genes: SAMN04489759_108176 (A0A1G7V076)
  alpha-D-ribose 1,5-bisphosphate + ATP = 5-phospho-alpha-D-ribose 1-diphosphate + ADP [RHEA:20109]

Not placed at a step:
Member: phosphopentomutase (EC 5.4.2.7). Genes: deoB (SAMN04489759_102586, A0A1G7MJL0)
  alpha-D-ribose 1-phosphate = D-ribose 5-phosphate [RHEA:18793]
  2-deoxy-alpha-D-ribose 1-phosphate = 2-deoxy-D-ribose 5-phosphate [RHEA:27658]
